3-deoxy-D-manno-octulosonate biosynthesis in Pedobacter suwonensis

Class: Carbohydrate biosynthesis. Proteins placed by automatic annotation (unreviewed entries).

Sub-pathway: 3-deoxy-D-manno-octulosonate from D-ribulose 5-phosphate
Step 2 of 3: 3-deoxy-8-phosphooctulonate synthase (EC 2.5.1.55). Genes: SAMN04488511_10193 (A0A1I0SET1)
  D-arabinose 5-phosphate + phosphoenolpyruvate + H2O = 3-deoxy-alpha-D-manno-2-octulosonate-8-phosphate + phosphate [RHEA:14053]
